# Cell cycle organisation > cytokinesis > cell-plate formation > cell plate maturation factor (AIR9)

Organism: Allium sativum
Source: MapMan bin assignment (PLAZA 5.0)

Genes assigned to this bin (1):
- Asa4G03998

Identifier: 13.4.2.5
Parent bin: Cell cycle organisation > cytokinesis > cell-plate formation
